AMP biosynthesis via de novo pathway in Aspergillus thermomutatus

Class: Purine metabolism. Proteins placed by automatic annotation (unreviewed entries).

Sub-pathway: AMP from IMP
Step 1 of 2: adenylosuccinate synthase (EC 6.3.4.4). Genes: CDV56_100290 (A0A397G555)
  IMP + L-aspartate + GTP = N(6)-(1,2-dicarboxyethyl)-AMP + GDP + phosphate + 2 H(+) [RHEA:15753]
Step 2 of 2: adenylosuccinate lyase (EC 4.3.2.2). Genes: ADE13 (CDV56_106600, A0A397GNQ2)
  (2S)-2-[5-amino-1-(5-phospho-beta-D-ribosyl)imidazole-4-carboxamido]succinate = 5-amino-1-(5-phospho-beta-D-ribosyl)imidazole-4-carboxamide + fumarate [RHEA:23920]
  N(6)-(1,2-dicarboxyethyl)-AMP = fumarate + AMP [RHEA:16853]
